Pathway: Atrazine degradation - Cellulomonas shaoxiangyii
KEGG pathway celz00791
Organism: Cellulomonas shaoxiangyii (Prokaryotes > Bacteria > Actinomycetota > Cellulomonas)
Projected from a reference pathway through KEGG orthologs, so not all of it need apply to this organism.
Class: Metabolism > Xenobiotics biodegradation and metabolism

## Reactions
- Urea => CO2. Urea + H2O <=> CO2 + 2 Ammonia (R00131, EC 3.5.1.5). Catalysed by urease subunit alpha: E5225_03415, ureC (E5225_09535); urease subunit beta: E5225_09540; urease subunit gamma: E5225_03410, E5225_09550.
- Urea => Urea-1-carboxylate. ATP + Urea + HCO3- <=> ADP + Orthophosphate + Urea-1-carboxylate (R00774, EC 6.3.4.6). Catalysed by urea/guanidine carboxylase: uca (E5225_11800).
- Urea-1-carboxylate => CO2. Urea-1-carboxylate + H2O <=> 2 CO2 + 2 Ammonia (R00005, EC 3.5.1.54). Catalysed by allophanate hydrolase: E5225_14380.
- Urea => HCO3-. Urea + 2 H2O <=> HCO3- + 2 Ammonia (R13420, EC 3.5.1.5). Catalysed by urease subunit alpha: E5225_03415, ureC; urease subunit beta: E5225_09540; urease subunit gamma: E5225_03410, E5225_09550.
- ATP + Guanidine + HCO3- <=> ADP + Orthophosphate + Carboxyguanidine (R13626, EC 6.3.4.26). Catalysed by urea/guanidine carboxylase: uca.
